Osmoregulated periplasmic glucan (OPG) biosynthesis in Actibacterium mucosum KCTC 23349

Class: Glycan metabolism. Proteins placed by automatic annotation (unreviewed entries).

Other members. Genes: ACMU_10740 (A0A037ZMZ8)
